Organism: Arabidopsis lyrata subsp. lyrata. Proteins placed by automatic annotation (unreviewed entries).

Sub-pathway: 1-deoxy-D-xylulose 5-phosphate from D-glyceraldehyde 3-phosphate and pyruvate
Step 1 of 1: 1-deoxy-D-xylulose-5-phosphate synthase (EC 2.2.1.7). Genes: ARALYDRAFT_479668 (D7L0T6), DXPS3 (ARALYDRAFT_909099, D7M3Q0), ARALYDRAFT_493326 (D7MAG4)
  D-glyceraldehyde 3-phosphate + pyruvate + H(+) = 1-deoxy-D-xylulose 5-phosphate + CO2 [RHEA:12605]

Pathway: 1-deoxy-D-xylulose 5-phosphate biosynthesis (metabolic intermediate biosynthesis) in Arabidopsis lyrata subsp. lyrata.
